# Mismatch repair - Arenibacter antarcticus
KEGG pathway aanr03430
Organism: Arenibacter antarcticus (Prokaryotes > Bacteria > Bacteroidota > Arenibacter)
The steps and any description are KEGG's general ones. This genome's genes are matched to them by orthology.
Only part of this genome's gene assignments is listed here.
Class: Genetic Information Processing > Replication and repair

DNA mismatch repair (MMR) is a highly conserved biological pathway that plays a key role in maintaining genomic stability. MMR corrects DNA mismatches generated during DNA replication, thereby preventing mutations from becoming permanent in dividing cells. MMR also suppresses homologous recombination and was recently shown to play a role in DNA damage signaling. Defects in MMR are associated with genome-wide instability, predisposition to certain types of cancer including HNPCC, resistance to certain chemotherapeutic agents, and abnormalities in meiosis and sterility in mammalian systems. The Escherichia coli MMR pathway has been extensively studied and is well characterized. In E. coli, the mismatch-activated MutS-MutL-ATP complex licenses MutH to incise the nearest unmethylated GATC sequence. UvrD and an exonuclease generate a gap. This gap is filled by pol III and DNA ligase. The GATC sites are then methylated by Dam. Several human MMR proteins have been identified based on their homology to E. coli MMR proteins. These include human homologs of MutS and MutL. Although E. coli MutS and MutL proteins are homodimers, human MutS and MutL homologs are heterodimers. The role of hemimethylated dGATC sites as a signal for strand discrimination is not conserved from E. coli to human. Human MMR is presumed to be nick-directed in vivo, and is thought to discriminate daughter and template strands using a strand-specific nick.

Genes:
ligA (KCTC52924_03962): DNA ligase (NAD+) [K01972; EC 6.5.1.2]
dnaE_1 (KCTC52924_00879): DNA polymerase III subunit alpha [K02337; EC 2.7.7.7]
dnaE_2 (KCTC52924_01962): DNA polymerase III subunit alpha [K02337; EC 2.7.7.7]
dnaE_3 (KCTC52924_02812): DNA polymerase III subunit alpha [K02337; EC 2.7.7.7]
dnaN (KCTC52924_03042): DNA polymerase III subunit beta [K02338; EC 2.7.7.7]
yqeN (KCTC52924_03843): DNA polymerase III subunit delta [K02340; EC 2.7.7.7]
KCTC52924_01287: hypothetical protein [K02341; EC 2.7.7.7]
dinG_3 (KCTC52924_02779): 3'-5' exonuclease DinG [K02342; EC 2.7.7.7]
polC (KCTC52924_03049): DNA polymerase III PolC-type [K02342; EC 2.7.7.7]
dinG_4 (KCTC52924_03936): 3'-5' exonuclease DinG [K02342; EC 2.7.7.7]
ruvB_3 (KCTC52924_02589): DNA polymerase III subunit gamma/tau [K02343; EC 2.7.7.7]
ssb_1 (KCTC52924_00969): single-strand DNA-binding protein [K03111]
ssb_2 (KCTC52924_01631): single-strand DNA-binding protein [K03111]
ssb_3 (KCTC52924_01975): single-strand DNA-binding protein [K03111]
mutS_1 (KCTC52924_00541): DNA mismatch repair protein MutS [K03555]
mutL (KCTC52924_00240): DNA mismatch repair protein MutL [K03572]
pcrA_1 (KCTC52924_03366): ATP-dependent DNA helicase UvrD/PcrA/SRS2 [K03657; EC 5.6.2.4]
rep (KCTC52924_03518): ATP-dependent DNA helicase UvrD/PcrA/SRS2 [K03657; EC 5.6.2.4]
pcrA_2 (KCTC52924_03849): ATP-dependent DNA helicase UvrD/PcrA/SRS2 [K03657; EC 5.6.2.4]
mutS2_2 (KCTC52924_03818): DNA mismatch repair protein MutS2 [K07456]
recJ (KCTC52924_01458): single-stranded-DNA-specific exonuclease [K07462; EC 3.1.-.-]
